Acarbose and validamycin biosynthesis - Streptomyces alfalfae
KEGG pathway ssia00525
Organism: Streptomyces alfalfae (Prokaryotes > Bacteria > Actinomycetota > Streptomyces)
Derived from the reference map by orthology, which does not show that the pathway is active here.
Class: Metabolism > Biosynthesis of other secondary metabolites

[Reactions]
- alpha-D-Sedoheptulopyranose 7-phosphate => 2-epi-5-epi-Valiolone. alpha-D-Sedoheptulopyranose 7-phosphate <=> 2-epi-5-epi-Valiolone + Orthophosphate (R10937, EC 4.2.3.152). Catalysed by 2-epi-5-epi-valiolone synthase: A7J05_03495.
- 1-epi-Valienol 7-phosphate <=> 1,7-Diphospho-1-epi-valienol (R11245). Catalysed by 1-epi-valienol-7-phosphate kinase: A7J05_03470.
- 1,7-Diphospho-1-epi-valienol => NDP-1-epi-valienol 7-phosphate. 1,7-Diphospho-1-epi-valienol + Nucleoside triphosphate <=> NDP-1-epi-valienol 7-phosphate + Diphosphate (R11246, EC 2.7.7.91). Catalysed by valienol-1-phosphate guanylyltransferase: A7J05_03480.
- dTDP-4-amino-4,6-dideoxy-D-glucose + NDP-1-epi-valienol 7-phosphate => dTDP-acarviose-7-phosphate. NDP-1-epi-valienol 7-phosphate + dTDP-4-amino-4,6-dideoxy-D-glucose <=> dTDP-acarviose-7-phosphate (R11247, EC 2.4.-.-). Catalysed by glycosyltransferase AcbS: A7J05_03475.
- 5-epi-Valiolone => Valienone. 5-epi-Valiolone <=> Valienone + H2O (R11233, EC 4.2.1.-). Catalysed by 5-epi-valiolone dehydratase: A7J05_03510.
- 1-epi-Valienol 1-phosphate => NDP-1-epi-valienol. 1-epi-Valienol 1-phosphate + Nucleoside triphosphate <=> NDP-1-epi-valienol + Diphosphate (R11237, EC 2.7.7.91). Catalysed by valienol-1-phosphate guanylyltransferase: A7J05_03480.
- Acarbose => Acarbose 7IV-phosphate. ATP + Acarbose <=> ADP + Acarbose 7IV-phosphate (R11184, EC 2.7.1.187). Catalysed by acarbose 7IV-phosphotransferase: A7J05_03525.
- Valienol 1-phosphate => GDP-valienol. GTP + Valienol 1-phosphate <=> Diphosphate + GDP-valienol (R11402, EC 2.7.7.91). Catalysed by valienol-1-phosphate guanylyltransferase: A7J05_03480.
- D-Glucose 1-phosphate => dTDP-glucose. dTTP + D-Glucose 1-phosphate <=> Diphosphate + dTDP-glucose (R02328, EC 2.7.7.24). Catalysed by glucose-1-phosphate thymidylyltransferase: A7J05_03445, A7J05_07965.
- dTDP-glucose => dTDP-4-oxo-6-deoxy-D-glucose. dTDP-glucose <=> dTDP-4-oxo-6-deoxy-D-glucose + H2O (R06513, EC 4.2.1.46). Catalysed by dTDP-glucose 4,6-dehydratase: A7J05_03440, A7J05_07960, A7J05_08125, A7J05_08185.
- dTDP-4-oxo-6-deoxy-D-glucose => dTDP-4-amino-4,6-dideoxy-D-glucose. dTDP-4-amino-4,6-dideoxy-D-glucose + 2-Oxoglutarate <=> dTDP-4-oxo-6-deoxy-D-glucose + L-Glutamate (R02773, EC 2.6.1.33). Catalysed by dTDP-4-amino-4,6-dideoxy-D-glucose transaminase: A7J05_03450.

[Compounds on the reference map, across all species]
D-Glucose 1-phosphate; dTDP-glucose; dTDP-4-amino-4,6-dideoxy-D-glucose; Acarbose; dTDP-4-oxo-6-deoxy-D-glucose; Validamycin A; 2-epi-5-epi-Valiolone; 2-epi-5-epi-Valiolone 7-phosphate; 5-epi-Valiolone 7-phosphate; 5-epi-Valiolone; 2-Keto-5-epi-valiolone; Valienone; Valienone 7-phosphate; Salbostatin; Cetoniacytone A; Validoxylamine A; alpha-D-Sedoheptulopyranose 7-phosphate; Acarbose 7IV-phosphate; 5-epi-Valiolol 7-phosphate; 1-epi-Valienol 7-phosphate; 1,7-Diphospho-1-epi-valienol; NDP-1-epi-valienol 7-phosphate; dTDP-acarviose-7-phosphate; 1-epi-Valienol 1-phosphate; NDP-1-epi-valienol; Salbostatin 6'-phosphate; Validamine 7-phosphate; Validone 7-phosphate; Validoxylamine A 7'-phosphate; 2-Amino-5-epi-valiolone; 2-Aminovalienone; Cetoniacytone B; Validamycin B; Valienol 1-phosphate; GDP-valienol; Valienol 7-phosphate

[Related pathways]
- Pentose phosphate pathway; Amino sugar and nucleotide sugar metabolism
